Organism: Streptomyces scabichelini. Proteins placed by automatic annotation (unreviewed entries).

Sub-pathway: L-kynurenine from L-tryptophan
Step 1 of 2: tryptophan 2,3-dioxygenase (EC 1.13.11.11). Genes: kynA (G5C60_45090, A0A6G4VK89)
  L-tryptophan + O2 = N-formyl-L-kynurenine [RHEA:24536]

Pathway: L-tryptophan degradation via kynurenine pathway (amino-acid degradation) in Streptomyces scabichelini.
